Pathway: Nitrogen metabolism - Shewanella oncorhynchi
KEGG pathway sog00910
Organism: Shewanella oncorhynchi (Prokaryotes > Bacteria > other Gammaproteobacteria > Shewanella)
Genes are placed on KEGG's reference pathway by orthology. The organism may not use every step.
Class: Metabolism > Energy metabolism

Dissimilatory nitrate reduction, nitrate => ammonia (module M00530, partly present):
Step 1: Nitrate => Nitrite. Nitrite + Acceptor + H2O <=> Nitrate + Reduced acceptor (R00798, EC 1.7.99.-). Catalysed by nitrate reductase (cytochrome): napA (RA178_04045), napA (RA178_12645); nitrate reductase (cytochrome), electron transfer subunit: napB (RA178_04040), RA178_12640. Alternatively: 2 Ferrocytochrome + Nitrate <=> 2 Ferricytochrome + Nitrite + H2O (R03071, EC 1.9.6.1). Catalysed by nitrate reductase (cytochrome): napA.
Step 2: Nitrite => Ammonia. Ammonia + 2 H2O + 6 Ferricytochrome c <=> Nitrite + 6 Ferrocytochrome c + 6 H+ (R05712, EC 1.7.2.2). Catalysed by nitrite reductase (cytochrome c-552): RA178_05080, nrfA (RA178_18720).

Further reactions:
- Ammonia => L-Glutamine. ATP + L-Glutamate + Ammonia <=> ADP + Orthophosphate + L-Glutamine (R00253, EC 6.3.1.2). Catalysed by glutamine synthetase: glnA (RA178_01715), RA178_11810, RA178_16490.
- L-Glutamate <=> Ammonia. L-Glutamate + NAD+ + H2O <=> 2-Oxoglutarate + Ammonia + NADH + H+ (R00243, EC 1.4.1.2). Catalysed by glutamate dehydrogenase: RA178_10325.
- L-Glutamate <=> Ammonia. L-Glutamate + NADP+ + H2O <=> 2-Oxoglutarate + Ammonia + NADPH + H+ (R00248, EC 1.4.1.13). Catalysed by glutamate synthase (NADPH) large chain: gltB (RA178_16260); glutamate synthase (NADPH) small chain: RA178_16265.
- L-Glutamine => L-Glutamate. 2 L-Glutamate + NADP+ <=> L-Glutamine + 2-Oxoglutarate + NADPH + H+ (R00114, EC 1.4.1.13). Catalysed by glutamate synthase (NADPH) large chain: gltB; glutamate synthase (NADPH) small chain: RA178_16265.
- CO2 => HCO3-. HCO3- + H+ <=> CO2 + H2O (R10092, EC 4.2.1.1). Catalysed by carbonic anhydrase: can (RA178_10655).
- Hydroxylamine => Ammonia. Ammonia + NAD+ + H2O <=> Hydroxylamine + NADH + H+ (R00143, EC 1.7.99.1). Catalysed by hydroxylamine reductase: hcp (RA178_16070).
- 2-Nitropropane => Nitrite. Ethylnitronate + Oxygen + Reduced FMN <=> Acetaldehyde + Nitrite + FMN + H2O (R00025, EC 1.13.12.16). Catalysed by nitronate monooxygenase: RA178_19560.
